One subsystem of EMBL GEMs Chitiniphilus shinanonensis DSM 23277, a genome-scale metabolic model of Chitiniphilus shinanonensis DSM 23277: 16 reactions and 14 genes.
The model file names no subsystems; reactions are grouped by the subsystem or pathway that their identifiers have in BiGG, VMH, KEGG or MetaCyc, so a group may be only a fragment of its pathway.

reaction | equation | compartment | EC | gene rule | PMID
Acetolactate synthase | H+ + 2 Pyruvate → (S)-2-Acetolactate + CO2 | cytosol | 2.2.1.6 | WP_018746853.1 and WP_026262776.1 | -
Ketol-acid reductoisomerase (2,3-dihydroxy-3-methylbutanoate) | (R)-2,3-Dihydroxy-3-methylbutanoate + NADP+ ⇌ (S)-2-Acetolactate + H+ + NADPH | cytosol | 1.1.1.86 | WP_018746855.1 | -
Dihydroxy-acid dehydratase (2,3-dihydroxy-3-methylbutanoate) | (R)-2,3-Dihydroxy-3-methylbutanoate → 3-Methyl-2-oxobutanoate + H2O | cytosol | 4.2.1.9 | WP_018748031.1 or WP_018748565.1 | -
2-isopropylmalate synthase | 3-Methyl-2-oxobutanoate + Acetyl-CoA + H2O → 3-Carboxy-3-hydroxy-4-methylpentanoate + CoA + H+ | cytosol | 2.3.3.13 | WP_018746858.1 or WP_018747116.1 | -
2-isopropylmalate hydratase | 2-Isopropylmaleate + H2O ⇌ 3-Carboxy-3-hydroxy-4-methylpentanoate | cytosol | 4.2.1.33 | WP_018747773.1 and WP_018747775.1 | -
Valine transaminase | 2-Oxoglutarate + L-Valine ⇌ 3-Methyl-2-oxobutanoate + L-Glutamate | cytosol | 2.6.1.6 | WP_018746785.1 or WP_018749170.1 | -
Isoleucine transaminase | 2-Oxoglutarate + L-Isoleucine ⇌ (S)-3-Methyl-2-oxopentanoate + L-Glutamate | cytosol | 2.6.1.42 | WP_018746785.1 or WP_018749170.1 | -
Leucine transaminase | 2-Oxoglutarate + L-Leucine ⇌ 4-Methyl-2-oxopentanoate + L-Glutamate | cytosol | 2.6.1.67 | WP_018746785.1 | -
Leucine transaminase (irreversible) | 4-Methyl-2-oxopentanoate + L-Glutamate → 2-Oxoglutarate + L-Leucine | cytosol | 2.6.1.67 | WP_018746785.1 or WP_018749170.1 | -
3-isopropylmalate dehydrogenase | 3-Carboxy-2-hydroxy-4-methylpentanoate + NAD+ → 3-Carboxy-4-methyl-2-oxopentanoate + H+ + NADH | cytosol | 1.1.1.85 | WP_018747771.1 | -
2-Oxo-4-methyl-3-carboxypentanoate decarboxylation | 3-Carboxy-4-methyl-2-oxopentanoate + H+ → 4-Methyl-2-oxopentanoate + CO2 | cytosol | 1.1.1.85 | none (spontaneous) | -
3-isopropylmalate dehydratase | 3-Carboxy-2-hydroxy-4-methylpentanoate ⇌ 2-Isopropylmaleate + H2O | cytosol | 4.2.1.33 | WP_018747773.1 and WP_018747775.1 | -
L-threonine deaminase | L-Threonine → 2-Oxobutanoate + Ammonium | cytosol | 4.3.1.19 | WP_018747394.1 or WP_018748402.1 | -
2-aceto-2-hydroxybutanoate synthase | 2-Oxobutanoate + H+ + Pyruvate → (S)-2-Aceto-2-hydroxybutanoate + CO2 | cytosol | 2.2.1.6 | WP_018746853.1 and WP_026262776.1 | -
Ketol-acid reductoisomerase (2-Acetolactate) | (S)-2-Aceto-2-hydroxybutanoate + H+ + NADPH ⇌ (R)-2,3-Dihydroxy-3-methylpentanoate + NADP+ | cytosol | 1.1.1.86 | WP_018746855.1 | -
Dihydroxy-acid dehydratase (2,3-dihydroxy-3-methylpentanoate) | (R)-2,3-Dihydroxy-3-methylpentanoate → (S)-3-Methyl-2-oxopentanoate + H2O | cytosol | 4.2.1.9 | WP_018748031.1 or WP_018748565.1 | -

Genes: WP_018746853.1, WP_026262776.1, WP_018748031.1, WP_018748565.1, WP_018746785.1, WP_018749170.1, WP_018747771.1, WP_018747773.1, WP_018747775.1, WP_018746858.1, WP_018747116.1, WP_018746855.1, WP_018747394.1, WP_018748402.1

Subsystem: Valine, leucine, and isoleucine metabolism